Gut microbiome atlas model msp_1712: Reactions with no subsystem (part 1 of 2)
Organism: unclassified Clostridiales 3 (metagenomic species pangenome msp_1712)
318 reactions.

reaction | equation | compartment | EC | gene rule | PMID
rxn00106: Triphosphate phosphohydrolase | Phosphate + PPi -> H2O + Triphosphate | cytosol | 3.6.1.25, 3.6.1.1 | - | -
rxn00104: ATP:polyphosphate phosphotransferase | ADP + H+ + Triphosphate -> ATP + PPi | cytosol | 2.7.4.1 | - | -
rxn00137: Adenosine 3',5'-bisphosphate 3'(2')-phosphohydrolase | H2O + Adenosine 3-5-bisphosphate -> Phosphate + AMP + H+ | cytosol | 3.1.3.7 | - | -
rxn00231: Acetamide amidohydrolase | H2O + Acetamide -> NH3 + Acetate | cytosol | 3.5.1.4 | - | -
rxn03382: O-Acetylhomoserine succinate-lyase (adding cysteine) | Selenocysteine + O-Acetylhomoserine <-> Acetate + H+ + Selenocystathionine | cytosol | 2.5.1.48 | - | -
rxn03374: Selenocystathionine Lysteine-lyase (deaminating) | H2O + Selenocystathionine <-> NH3 + 2-Oxobutyrate + Selenocysteine | cytosol | 4.4.1.1 | - | -
rxn03194: (S)-2-Aceto-2-hydroxybutanoate pyruvate-lyase (carboxylating) | 2-Oxobutyrate + 2-Hydroxyethyl-ThPP -> TPP + 2-Aceto-2-hydroxybutanoate | cytosol | 2.2.1.6 | - | -
rxn02185: 2-Acetolactate pyruvate-lyase (carboxylating) | TPP + ALCTT <-> Pyruvate + 2-Hydroxyethyl-ThPP | cytosol | 2.2.1.6 | - | -
rxn06200: Phosphoenolpyruvate:protein-L-histidine N-pros-phosphotransferase | Pyruvate + H+ + Protein N-pros-phosphohistidine -> Phosphoenolpyruvate + Protein histidine | cytosol | 2.7.3.9 | - | -
rxn00411: CTP:pyruvate O2-phosphotransferase | Phosphoenolpyruvate + CDP -> Pyruvate + CTP | cytosol | 2.7.1.40 | - | -
rxn10951: PDH2 | CoA + Pyruvate + FMN + H+ -> CO2 + Acetyl-CoA + FMNH2 | cytosol | 1.2.7.1 | - | -
rxn02199: Acetyl-CoA:chloramphenicol O3-acetyltransferase | Acetyl-CoA + Chloramphenicol -> CoA + Chloramphenicol 3-acetate | cytosol | 2.3.1.28 | - | -
rxn06190: Acyl-CoA:beta-D-galactoside 6-acetyltransferase | Acetyl-CoA + beta-D-Galactoside -> CoA + 6-Acetyl-beta-D-galactoside | cytosol | 2.3.1.18 | - | -
rxn06673: Acetyl-CoA:carbon-dioxide ligase (ADP-forming) | Acetyl-CoA + Carboxybiotin-carboxyl-carrier protein -> Malonyl-CoA + Holo-[carboxylase] | cytosol | 6.4.1.2 | - | -
Biomass_Bacteria | 54.613 H2O + 59.98 ATP + 0.001787 NAD + 4.5e-05 NADH + 0.000335 NADPH + 0.000112 NADP + 0.000168 CoA + 0.01128 NH3 + 0.000223 FAD + 0.000223 Pyridoxal phosphate + 0.000223 S-Adenosyl-L-methionine + 0.000279 Acetyl-CoA + 0.2557 L-Glutamate + 0.000223 Heme + 0.003008 Mn2+ + 0.5953 Glycine + 0.003008 Zn2+ + 0.4991 L-Alanine + 0.2091 GTP + 0.3334 L-Lysine + 0.2342 L-Aspartate + 0.000223 GSH + 0.00376 Sulfate + 0.2874 L-Arginine + 0.1298 CTP + 0.2557 L-Glutamine + 0.2097 L-Serine + 0.000223 TPP + 0.003008 Cu2+ + 0.1493 L-Methionine + 0.1401 UTP + 0.004512 Ca2+ + 0.05523 L-Tryptophan + 0.18 L-Phenylalanine + 0.134 L-Tyrosine + 3.1e-05 Malonyl-CoA + 9.8e-05 Succinyl-CoA + 0.08899 L-Cysteine + 0.000223 Tetrahydrofolate + 0.004512 Cl- + 0.4378 L-Leucine + 0.02481 dATP + 0.03327 Putrescine + 0.0921 L-Histidine + 0.000223 5-10-Methylenetetrahydrofolate + 0.2148 L-Proline + 0.2342 L-Asparagine + 0.003008 Co2+ + 0.4119 L-Valine + 0.2465 L-Threonine + 0.000223 10-Formyltetrahydrofolate + 0.000223 Chorismate + 0.000223 Riboflavin + 0.02561 dGTP + 0.007519 Mg + 0.006744 Spermidine + 0.2823 L-Isoleucine + 0.000223 5-Methyltetrahydrofolate + 0.02561 dCTP + 0.02481 TTP + 0.000223 Siroheme + 5.5e-05 Bactoprenyl diphosphate + 0.006767 Fe2+ + 0.006767 fe3 + 0.001345 two linked disacharide tripeptide murein units (uncrosslinked, middle of chain) + 0.000605 two disacharide linked murein units, tripeptide crosslinked tetrapeptide (A2pm->D-ala) (middle of chain) + 0.005381 two linked disacharide tetrapeptide murein units (uncrosslinked, middle of chain) + 0.005448 two disacharide linked murein units, tetrapeptide corsslinked tetrapeptide (A2pm->D-ala) (middle of chain) + 0.000673 three disacharide linked murein units (tetrapeptide crosslinked tetrapeptide (A2pm->D-ala) & tetrapeptide corsslinked tetrapeptide (A2pm->D-ala)) (middle of chain) -> 59.81 ADP + 58.8062 Phosphate + 0.7498 PPi + 59.81 H+ + Biomass | cytosol | - | - | -
rxn06672: biotin-carboxyl-carrier-protein:carbon-dioxide ligase (ADP-forming) | ATP + H2CO3 + Holo-[carboxylase] <-> ADP + Phosphate + H+ + Carboxybiotin-carboxyl-carrier protein | cytosol | 6.3.4.14 | - | -
rxn11984: Acetyl-CoA:histone acetyltransferase | Acetyl-CoA + Histone-L-lysine -> CoA + Acetylhistone | cytosol | 2.3.1.48 | - | -
rxn11007: TMDSf | 5-10-Methylenetetrahydrofolate + dUMP + FMNH2 <-> FMN + Tetrahydrofolate + dTMP | cytosol | 2.1.1.45 | - | -
rxn13147: Hypothetical enzyme | H2O + Pyruvate + Glyceraldehyde3-phosphate -> Phosphate + CO2 + 1-Deoxy-D-xylulose | cytosol | - | - | -
rxn10816: thiazole synthesis from xylulose | L-Tyrosine + L-Cysteine + 1-Deoxy-D-xylulose -> H2O + CO2 + NH3 + Pyruvate + 2 H+ + 4-Methyl-5--2-hydroxyethyl-thiazole + 4-Hydroxy-benzylalcohol | cytosol | - | - | -
rxn90004 | Pyruvate + dCTP <-> Phosphoenolpyruvate + dCDP | cytosol | 2.7.1.40 | - | -
rxn00460: UTP:pyruvate O2-phosphotransferase | UDP + Phosphoenolpyruvate -> Pyruvate + UTP | cytosol | 2.7.1.40 | - | -
rxn90005 | Pyruvate + TTP <-> Phosphoenolpyruvate + dTDP | cytosol | 2.7.1.40 | - | -
rxn00517: ITP:pyruvate O2-phosphotransferase | Phosphoenolpyruvate + IDP -> Pyruvate + ITP | cytosol | 2.7.1.40 | - | -
rxn00557: ITP:D-fructose-6-phosphate 1-phosphotransferase | ITP + D-fructose-6-phosphate -> IDP + D-fructose-1,6-bisphosphate | cytosol | 2.7.1.11 | - | -
rxn01348: ITP:Sedoheptulose 7-phosphate 1-phosphotransferase | ITP + Sedoheptulose7-phosphate -> IDP + Sedoheptulose 1,7-bisphosphate | cytosol | 2.7.1.11 | - | -
rxn00556: UTP:D-fructose-6-phosphate 1-phosphotransferase | UTP + D-fructose-6-phosphate -> UDP + D-fructose-1,6-bisphosphate | cytosol | 2.7.1.11 | - | -
rxn01347: UTP:Sedoheptulose 7-phosphate 1-phosphotransferase | UTP + Sedoheptulose7-phosphate -> UDP + Sedoheptulose 1,7-bisphosphate | cytosol | 2.7.1.11 | - | -
rxn09486: UDP-N-acetylglucosamine diphosphorylase | UTP + N-Acetyl-D-glucosamine1-phosphate <-> PPi + UDP-N-acetyl-D-galactosamine | cytosol | 2.7.7.23 | - | -
rxn09340: UDP-N-acetyl-D-galactosamine pyrophosphohydrolase (periplasm) | H2O + UDP-N-acetyl-D-galactosamine -> UMP + N-Acetyl-D-galactosamine 1-phosphate | cytosol | 3.6.1.45 | - | -
rxn03902: UDPMurAc(oyl-L-Ala-D-gamma-Glu-L-Lys-D-Ala-D-Ala):undecaprenyl- | Undecaprenylphosphate + UDP-N-acetylmuramoyl-L-alanyl-D-glutamyl-L-lysyl-D-alanyl-D-alanine <-> UMP + N-acetylmuramoyl-L-alanyl-D-glutamyl-L-lysyl-D-alanyl-D-alanine-diphosphoundecaprenol | cytosol | 2.7.8.13 | - | -
rxn03405: UDP-N-acetylglucosamine-N-acetylmuramyl-(pentapeptide)pyrophosphoryl-undecaprenol N-acetylglucosamine transferase | UDP-N-acetylglucosamine + N-acetylmuramoyl-L-alanyl-D-glutamyl-L-lysyl-D-alanyl-D-alanine-diphosphoundecaprenol <-> UDP + Undecaprenyl-diphospho-N-acetylmuramoyl-(N-acetylglucosamine)-L-alanyl-D-glutamyl-L-lysyl-D-alanyl-D-alanine | cytosol | 2.4.1.227 | - | -
rxn03406: Undecaprenyl-diphospho-N-acetylmuramoyl-(N-acetylglucosamine)- | ATP + NH3 + Undecaprenyl-diphospho-N-acetylmuramoyl-(N-acetylglucosamine)-L-alanyl-D-glutamyl-L-lysyl-D-alanyl-D-alanine -> ADP + Phosphate + H+ + Undecaprenyl-diphospho-N-acetylmuramoyl-(N-acetylglucosamine)-L-alanyl-D-glutaminyl-L-lysyl-D-alanyl-D-alanine | cytosol | 6.3.1.2 | - | -
rxn12239: 4-hydroxy-benzyl-alcohol dehydrogenase | NAD + 4-Hydroxy-benzylalcohol <-> NADH + H+ + p-Hydroxybenzaldehyde | cytosol | - | - | -
rxn00554: CTP:D-fructose-6-phosphate 1-phosphotransferase | CTP + D-fructose-6-phosphate -> CDP + D-fructose-1,6-bisphosphate | cytosol | 2.7.1.11 | - | -
rxn01346: CTP:Sedoheptulose 7-phosphate 1-phosphotransferase | CTP + Sedoheptulose7-phosphate -> CDP + Sedoheptulose 1,7-bisphosphate | cytosol | 2.7.1.11 | - | -
rxn09237: ribonucleoside-triphosphate reductase (CTP) (flavodoxin) | CTP + flavodoxin (reduced) <-> H2O + dCTP + flavodoxin (oxidized) | cytosol | - | - | -
rxn08519: flavodoxin reductase (NADPH) | NADPH + H+ + flavodoxin (oxidized) <-> NADP + flavodoxin (reduced) | cytosol | 1.18.1.2 | - | -
rxn09235: ribonucleoside-triphosphate reductase (ATP) (flavodoxin) | ATP + flavodoxin (reduced) <-> H2O + dATP + flavodoxin (oxidized) | cytosol | - | - | -
rxn90003 | H+ + dATP + 3-Phosphoglycerate <-> dADP + 1,3-Bisphospho-D-glycerate | cytosol | 2.7.2.3 | - | -
rxn90002 | H+ + 3-Phosphoglycerate + dGTP <-> 1,3-Bisphospho-D-glycerate + dGDP | cytosol | 2.7.2.3 | - | -
rxn09616: mevalonate kinase (ctp) | CTP + Mevalonic acid -> CDP + 5-phosphomevalonate | cytosol | 2.7.1.36 | - | -
rxn10003: phosphopantothenate-cysteine ligase | CTP + L-Cysteine + 4-phosphopantothenate -> Phosphate + H+ + CDP + (R)-4'-Phosphopantothenoyl-L-cysteine | cytosol | 6.3.2.5 | - | -
rxn04676: D-xylulose-5-phosphate:thiamin diphosphate | TPP + D-Xylulose5-phosphate <-> Glyceraldehyde3-phosphate + 2-(1,2-Dihydroxyethyl)-TPP | cytosol | 2.2.1.1, 2.2.1.3 | - | -
rxn04678: D-Sedoheptulose-7-phosphate:thiamin diphosphate | TPP + Sedoheptulose7-phosphate <-> ribose-5-phosphate + 2-(1,2-Dihydroxyethyl)-TPP | cytosol | 2.2.1.1 | - | -
rxn00558: D-Glucose-6-phosphate ketol-isomerase | D-glucose-6-phosphate <-> D-fructose-6-phosphate | cytosol | 5.3.1.9 | - | -
rxn00551: Pyrophosphate:D-fructose-6-phosphate 1-phosphotransferase | PPi + D-fructose-6-phosphate -> Phosphate + H+ + D-fructose-1,6-bisphosphate | cytosol | 2.7.1.90 | - | -
rxn00559: D-Mannose-6-phosphate ketol-isomerase | D-mannose-6-phosphate <-> D-fructose-6-phosphate | cytosol | 5.3.1.8 | - | -
rxn00585: trans-1,2-dihydrobenzene-1,2-diol:NADP+ oxidoreductase | NADP + trans-1,2-Dihydrobenzene-1,2-diol -> NADPH + H+ + Catechol | cytosol | 1.3.1.20 | - | -
rxn00796: Dethiobiotin:sulfur sulfurtransferase | 2 S + Dethiobiotin -> BIOT + H2S | cytosol | 2.8.1.6 | - | -
rxn00955: S-(5-deoxy-D-ribos-5-yl)-L-homocysteine homocysteine-lyase | H2O + S-Ribosylhomocysteine -> D-Ribose + Homocysteine | cytosol | 4.4.1.21 | - | -
rxn00973: citrate hydro-lyase | Citrate <-> Isocitrate | cytosol | 4.2.1.3 | - | -
rxn01228: Lactose 6-phosphate galactohydrolase | H2O + Lactose-6-phosphate -> Phosphate + H+ + LACT | cytosol | 3.2.1.23 | - | -
rxn00816: Lactose galactohydrolase | H2O + LACT -> D-Glucose + Galactose | cytosol | 3.2.1.108, 3.2.1.23 | - | -
rxn08129: Amylomaltase (maltohexaose) | Maltose + Maltohexaose <-> D-Glucose + Maltoheptaose | cytosol | 2.4.1.25 | - | -
rxn09502: Glucokinase | ATP + D-Glucose -> ADP + beta-D-Glucose 6-phosphate | cytosol | 2.7.1.2 | - | -
rxn09978: beta-glucosidase (methyl-alpha-D-glucoside) | H2O + alpha-Methyl-D-glucoside <-> D-Glucose + Methanol | cytosol | 3.2.1.21 | - | -
rxn09979: beta-glucosidase | H2O + beta-Methylglucoside <-> D-Glucose + Methanol | cytosol | 3.2.1.21 | - | -
rxn08582: aldose-1-epimerase | beta D-Galactose <-> Galactose | cytosol | 5.1.3.3 | - | -
rxn01321: N-Acyl-O-acetylneuraminate O-acetylesterase | H2O + N-Acetyl-O-acetylneuraminate -> Acetate + H+ + Neu5Ac | cytosol | 3.1.1.53 | - | -
rxn01562: Pyrimidine-5'-nucleotide phosphoribo(deoxyribo)hydrolase | H2O + Pyrimidine 5'-nucleotide -> 3 H+ + ribose-5-phosphate + Pyrimidine | cytosol | 3.2.2.10 | - | -
rxn01684: Purine nucleoside:orthophosphate ribosyltransferase | Phosphate + H+ + Nebularine <-> Purine + Ribose 1-phosphate | cytosol | 2.4.2.1 | - | -
rxn01741: Shikimate:NADP+ 5-oxidoreductase | NADPH + H+ + 5-Dehydroshikimate -> NADP + Shikimate | cytosol | 1.1.1.25 | - | -
rxn01816: O-Succinyl-L-homoserine succinate-lyase (adding cysteine) | Succinate + Cystathionine <-> L-Cysteine + O-Succinyl-L-homoserine | cytosol | 2.5.1.48, 4.2.99.9 | - | -
rxn01982: 2-Acyl-sn-glycero-3-phosphocholine acylhydrolase | H2O + 3-Lysolecithin -> Carboxylic acid + H+ + Glycerophosphocholine | cytosol | 3.1.1.5 | - | -
rxn02046: D-O-Phosphoserine phosphohydrolase | H2O + D-O-Phosphoserine -> Phosphate + H+ + D-Serine | cytosol | 3.1.3.3 | - | -
rxn02138: dTDPglucose 4-epimerase | dTDPglucose <-> dTDP-galactose | cytosol | 5.1.3.2 | - | -
rxn02187: 2-Acetolactate methylmutase | 2-Oxo-3-hydroxyisovalerate -> ALCTT | cytosol | 5.4.99.3, 1.1.1.86 | - | -
rxn02195: 3'-Ribonucleotide phosphohydrolase | H2O + 3'-Ribonucleotide -> Phosphate + H+ + Ribonucleoside | cytosol | 3.1.3.6 | - | -
rxn02203: (2R,3S)-2,3-dimethylmalate hydro-lyase (dimethylmaleate-forming) | (2R,3S)-2,3-Dimethylmalate <-> H2O + Dimethylmaleic acid | cytosol | 4.2.1.85 | - | -
rxn02454: Nucleoside-2',3'-cyclic-phosphate 3'-nucleotidohydrolase | H2O + 2',3'-Cyclic nucleotide -> Nucleoside 3'-phosphate | cytosol | 3.1.4.16 | - | -
rxn02581: Galactosylglycerol galactohydrolase | H2O + Galactosylglycerol -> Glycerol + Galactose | cytosol | 3.2.1.23 | - | -
rxn02632: (S,S)-Butane-2,3-diol:NAD+ oxidoreductase | NAD + (S,S)-2,3-Butanediol <-> NADH + H+ + (S)-Acetoin | cytosol | 1.1.1.76 | - | -
rxn02703: ATP:sedoheptulose 7-phosphate | ATP + Volemulose -> ADP + Sedoheptulose 1-phosphate | cytosol | 2.7.1.14 | - | -
rxn02822: Digalactosylceramide galactohydrolase | H2O + Digalactosylceramide -> Galactose + Cerebroside | cytosol | 3.2.1.22 | - | -
rxn02875: N-Acetylmuramoyl-Ala amidohydrolase | H2O + N-Acetylmuramoyl-Ala <-> L-Alanine + N-Acetyl-D-muramoate | cytosol | 3.5.1.28 | - | -
rxn14346: N-Acetylmuramoyl-Ala amidohydrolase | H2O + N-Acetylmuramoyl-Ala <-> L-Alanine + N-Acetylmuramate | cytosol | 3.5.1.28 | - | -
rxn02922: Trihexosylceramide N-acetylhexosaminohydrolase | H2O + Globoside -> N-Acetyl-D-chondrosamine + Trihexosylceramide | cytosol | 3.2.1.52 | - | -
rxn02936: 3-Phospho-D-erythronate hydro-lyase | 3-Phospho-D-erythronate <-> H2O + Phosphoenol-4-deoxy-3-tetrulosonate | cytosol | 4.2.1.11 | - | -
rxn02990: (S)-4-Amino-5-oxopentanoate:NADP+ 5-oxidoreductase | NADP + Phosphate + L-Glutamate1-semialdehyde <-> NADPH + L-Glutamyl 1-phosphate | cytosol | 1.2.1.41 | - | -
rxn03102: 1-(1-Alkenyl)-sn-glycero-3-phosphocholine acylhydrolase | H2O + 1-Alkenylglycerophosphocholine -> H+ + Glycerophosphocholine + Alkenate | cytosol | 3.1.1.5 | - | -
rxn03264: ATP:L-methione S-adenosyltransferase | H2O + ATP + Selenomethionine <-> Phosphate + PPi + Se-Adenosylselenomethionine | cytosol | 2.5.1.6 | - | -
rxn03282 | NAD + 5beta-Cholestane-3alpha,7alpha,26-triol <-> NADH + H+ + 3alpha,7alpha-Dihydroxy-5beta-cholestan-26-al | cytosol | 1.1.1.1 | - | -
rxn03387: Bilirubin beta-diglucuronide glucuronosohydrolase | 2 H2O + 4 H+ + Bilirubin-bisglucuronoside -> 2 Glucuronate + D-Urobilinogen | cytosol | 3.2.1.31 | - | -
rxn11641: Bilirubin beta-diglucuronide glucuronosohydrolase | 2 H2O + 6 H+ + Bilirubin-bisglucuronoside + Donor <-> 2 Glucuronate + D-Urobilinogen + Oxidized donor | cytosol | 1.-.-.-, 3.2.1.31 | - | -
rxn03409: Undecaprenyl-diphospho-N-acetylmuramoyl-(N-acetylglucosamine)- | ATP + NH3 + Undecaprenyl-diphospho-N-acetylmuramoyl--N-acetylglucosamine-L-ala-D-glu-meso-2-6-diaminopimeloyl-D-ala-D-ala -> ADP + Phosphate + H+ + Undecaprenyl-diphospho-N-acetylmuramoyl-(N-acetylglucosamine)-L-alanyl-D-glutaminyl-meso-2,6-diaminopimeloyl-D-alanyl-D-alanine | cytosol | 6.3.1.2 | - | -
rxn03462: Gal-beta1->3GalNAc-beta1->4Gal-beta1->4Glc-beta1->1'Cer | H2O + GA1 -> Galactose + GA2 | cytosol | 3.2.1.23 | - | -
rxn02495: beta-D-Galactosyl-1,4-beta-D-glucosylceramide | H2O + GA2 -> N-Acetyl-D-chondrosamine + LacCer | cytosol | 3.2.1.52 | - | -
rxn03465: Acylneuraminyl hydrolase | H2O + GQ1 -> Neu5Ac + GT1b | cytosol | 3.2.1.18 | - | -
rxn03467 | H2O + GT1b -> Neu5Ac + GD1b | cytosol | 3.2.1.18 | - | -
rxn03548 | trans-3-Chloro-2-propene-1-ol -> 2 H+ + 3-Chloroallyl aldehyde | cytosol | 1.1.1.1 | - | -
rxn03549 | cis-3-Chloro-2-propene-1-ol -> 2 H+ + 3-Chloroallyl aldehyde | cytosol | 1.1.1.1 | - | -
rxn03891: trans-hexaprenyltranstransferase | Isopentenyldiphosphate + all-trans-Hexaprenyl diphosphate -> PPi + all-trans-Heptaprenyl diphosphate | cytosol | 2.5.1.30 | - | -
rxn12008 | Isopentenyldiphosphate + all-trans-Heptaprenyl diphosphate -> PPi + Farnesylfarnesylgeraniol | cytosol | 2.5.1.- | - | -
rxn05028: (E)-octaprenyl-diphosphate:isopentenyl-diphosphate | Isopentenyldiphosphate + Farnesylfarnesylgeraniol -> PPi + Solanesyl diphosphate | cytosol | 2.5.1.11 | - | -
rxn14012: (E)-nonaprenyl-diphosphate:isopentenyl-diphosphatenonaprenyltranstransferase | Isopentenyldiphosphate + Solanesyl diphosphate -> PPi + all trans Decaprenyl diphosphate | cytosol | 2.5.1.- | - | -
rxn05030: di-trans,poly-cis-decaprenyl-diphosphate:isopentenyl-diphosphate | Isopentenyldiphosphate + all trans Decaprenyl diphosphate -> PPi + Bactoprenyl diphosphate | cytosol | 2.5.1.31 | - | -
rxn08958: murein polymerizing transglycosylase 2 (three linked units) | Undecaprenyl-diphospho-N-acetylmuramoyl--N-acetylglucosamine-L-ala-D-glu-meso-2-6-diaminopimeloyl-D-ala-D-ala + two linked disacharide pentapeptide murein units (uncrosslinked, middle of chain) <-> Bactoprenyl diphosphate + three linked disacharide pentapeptide murein units (uncrosslinked, middle of chain) | cytosol | - | - | -
rxn08889: murein crosslinking transpeptidase 1A:(A2pm->D-ala) (periplasm) | three linked disacharide pentapeptide murein units (uncrosslinked, middle of chain) <-> 2 D-Alanine + three disacharide linked murein units (pentapeptide crosslinked tetrapeptide (A2pm->D-ala) tetrapeptide corsslinked tetrapeptide (A2pm->D-ala)) (middle of chain) | cytosol | - | - | -
rxn08890: murein D,D-carboxypeptidase (murein5px4p) (periplasm) | H2O + two disacharide linked murein units, pentapeptide crosslinked tetrapeptide (A2pm->D-ala) (middle of chain) <-> D-Alanine + two disacharide linked murein units, tetrapeptide corsslinked tetrapeptide (A2pm->D-ala) (middle of chain) | cytosol | 3.4.16.4 | - | -
rxn08891: murein D,D-carboxypeptidase (murein5px4px4p) (periplasm) | H2O + three disacharide linked murein units (pentapeptide crosslinked tetrapeptide (A2pm->D-ala) tetrapeptide corsslinked tetrapeptide (A2pm->D-ala)) (middle of chain) <-> D-Alanine + three disacharide linked murein units (tetrapeptide crosslinked tetrapeptide (A2pm->D-ala) & tetrapeptide corsslinked tetrapeptide (A2pm->D-ala)) (middle of chain) | cytosol | 3.4.16.4 | - | -
rxn08892: murein D,D-carboxypeptidase (murein5p5p) (periplasm) | H2O + two linked disacharide pentapeptide murein units (uncrosslinked, middle of chain) <-> D-Alanine + two linked disacharide pentapeptide and tetrapeptide murein units (uncrosslinked, middle of chain) | cytosol | 3.4.16.4 | - | -
rxn08893: murein D,D-carboxypeptidase (murein5p4p) (periplasm) | H2O + two linked disacharide pentapeptide and tetrapeptide murein units (uncrosslinked, middle of chain) <-> D-Alanine + two linked disacharide tetrapeptide murein units (uncrosslinked, middle of chain) | cytosol | 3.4.16.4 | - | -
rxn08894: murein D,D-carboxypeptidase (murein5p3p) (periplasm) | H2O + two linked disacharide pentapeptide and tripeptide murein units (uncrosslinked, middle of chain) <-> D-Alanine + two linked disacharide tetrapeptide and tripeptide murein units (uncrosslinked, middle of chain) | cytosol | 3.4.16.4 | - | -
rxn08929: murein L,D-carboxypeptidase (murein4p3p) (periplasm) | H2O + two linked disacharide tetrapeptide and tripeptide murein units (uncrosslinked, middle of chain) <-> D-Alanine + two linked disacharide tripeptide murein units (uncrosslinked, middle of chain) | cytosol | 3.4.17.13 | - | -
rxn08897: murein D,D-endopeptidase (murein5px4p) (periplasm) | H2O + two disacharide linked murein units, pentapeptide crosslinked tetrapeptide (A2pm->D-ala) (middle of chain) <-> two linked disacharide pentapeptide and tetrapeptide murein units (uncrosslinked, middle of chain) | cytosol | - | - | -
rxn03990: nitric oxide, NAD(P)H2:oxygen oxidoreductase | NADH + 2 O2 + 2 NO -> NAD + H+ + 2 Nitrate | cytosol | 1.14.12.17 | - | -
rxn03991: nitric oxide, NADPH2:oxygen oxidoreductase | NADPH + 2 O2 + 2 NO -> NADP + H+ + 2 Nitrate | cytosol | 1.14.12.17 | - | -
rxn05050: 5'-ribonucleotide phosphohydrolase | H2O + 5'-Ribonucleotide -> Phosphate + H+ + Ribonucleoside | cytosol | 3.1.3.5 | - | -
rxn05247: FACOAL140(ISO) | ATP + CoA + H+ + fa1 -> PPi + AMP + fa1coa | cytosol | 6.2.1.3 | - | -
rxn05269: G3POA_BS | Glycerol-3-phosphate + 0.1 Palmitoyl-CoA + 0.03 strcoa + 0.03 Myristoyl-CoA + 0.07 fa11coa + 0.17 fa12coa + 0.01 fa1coa + 0.2 fa3coa + 0.34 fa4coa + 0.05 fa6coa <-> CoA + 0.01 1ag3p_BS | cytosol | 2.3.1.15 | - | -
rxn10410: glycerol-3-phosphate O-acyltransferase | Glycerol-3-phosphate + 0.1 Palmitoyl-CoA + 0.03 strcoa + 0.03 Myristoyl-CoA + 0.07 Iso-C17:0 CoA + 0.17 Anteiso-C17:0 CoA + 0.01 Iso-C14:0 CoA + 0.2 Iso-C15:0 CoA + 0.34 Anteiso-C15:0 CoA + 0.05 Iso-C16:0 CoA <-> CoA + 0.01 1ag3p_BS | cytosol | 2.3.1.15 | - | -
rxn10207: isotetradecanoyl-glycerol-3-phosphate O-acyltransferase | Glycerol-3-phosphate + fa1coa -> CoA + 1-isotetradecanoyl-sn-glycerol 3-phosphate | cytosol | 2.3.1.15 | - | -
rxn10216: isotetradecanoyl-1-acylglycerol-3-phosphate O-acyltransferase | fa1coa + 1-isotetradecanoyl-sn-glycerol 3-phosphate -> CoA + 1,2-diisotetradecanoyl-sn-glycerol 3-phosphate | cytosol | 2.3.1.51 | - | -
rxn05248: FACOAL150(anteiso) | ATP + CoA + H+ + fa4 -> PPi + AMP + fa4coa | cytosol | 6.2.1.3 | - | -
rxn10209: anteisopentadecanoyl-glycerol-3-phosphate O-acyltransferase | Glycerol-3-phosphate + fa4coa -> CoA + 1-anteisopentadecanoyl-sn-glycerol 3-phosphate | cytosol | 2.3.1.15 | - | -
rxn10218: anteisopentadecanoyl-1-acylglycerol-3-phosphate O-acyltransferase | fa4coa + 1-anteisopentadecanoyl-sn-glycerol 3-phosphate -> CoA + 1,2-dianteisopentadecanoyl-sn-glycerol 3-phosphate | cytosol | 2.3.1.51 | - | -
rxn05249: FACOAL150(ISO) | ATP + CoA + H+ + fa3 -> PPi + AMP + fa3coa | cytosol | 6.2.1.3 | - | -
rxn10208: isopentadecanoyl-glycerol-3-phosphate O-acyltransferase | Glycerol-3-phosphate + fa3coa -> CoA + 1-isopentadecanoyl-sn-glycerol 3-phosphate | cytosol | 2.3.1.15 | - | -
rxn10217: isopentadecanoyl-1-acylglycerol-3-phosphate O-acyltransferase | fa3coa + 1-isopentadecanoyl-sn-glycerol 3-phosphate -> CoA + 1,2-diisopentadecanoyl-sn-glycerol 3-phosphate | cytosol | 2.3.1.51 | - | -
rxn05250: FACOAL160(ISO) | ATP + CoA + H+ + fa6 -> PPi + AMP + fa6coa | cytosol | 6.2.1.3 | - | -
rxn10210: isohexadecanoyl-glycerol-3-phosphate O-acyltransferase | Glycerol-3-phosphate + fa6coa -> CoA + 1-isohexadecanoyl-sn-glycerol 3-phosphate | cytosol | 2.3.1.15 | - | -
rxn10219: isohexadecanoyl-1-acylglycerol-3-phosphate O-acyltransferase | fa6coa + 1-isohexadecanoyl-sn-glycerol 3-phosphate -> CoA + 1,2-diisohexadecanoyl-sn-glycerol 3-phosphate | cytosol | 2.3.1.51 | - | -
rxn05251: FACOAL170(anteiso) | ATP + CoA + H+ + fa12 -> PPi + AMP + fa12coa | cytosol | 6.2.1.3 | - | -
rxn10206: anteisoheptadecanoyl-glycerol-3-phosphate O-acyltransferase | Glycerol-3-phosphate + fa12coa -> CoA + 1-anteisoheptadecanoyl-sn-glycerol 3-phosphate | cytosol | 2.3.1.15 | - | -
rxn10215: anteisoheptadecanoyl-1-acylglycerol-3-phosphate O-acyltransferase | fa12coa + 1-anteisoheptadecanoyl-sn-glycerol 3-phosphate -> CoA + 1,2-dianteisoheptadecanoyl-sn-glycerol 3-phosphate | cytosol | 2.3.1.51 | - | -
rxn05252: FACOAL170(ISO) | ATP + CoA + H+ + fa11 -> PPi + AMP + fa11coa | cytosol | 6.2.1.3 | - | -
rxn10205: isoheptadecanoyl-glycerol-3-phosphate O-acyltransferase | Glycerol-3-phosphate + fa11coa -> CoA + 1-isoheptadecanoyl-sn-glycerol 3-phosphate | cytosol | 2.3.1.15 | - | -
rxn10214: isoheptadecanoyl-1-acylglycerol-3-phosphate O-acyltransferase | fa11coa + 1-isoheptadecanoyl-sn-glycerol 3-phosphate -> CoA + 1,2-diisoheptadecanoyl-sn-glycerol 3-phosphate | cytosol | 2.3.1.51 | - | -
rxn05733: cysteine synthase (Thiosulfate) | H2S2O3 + O-Acetyl-L-serine + trdrd -> Acetate + Sulfite + L-Cysteine + trdox | cytosol | 4.2.99.8, 2.5.1.47, 2.5.1.49 | - | -
rxn05778 | NADH + NH3 + 2-Oxo acid -> H2O + NAD + alpha-Amino acid | cytosol | 1.4.1.1, 1.4.1.2, 1.4.1.3, 1.4.1.4, 1.4.1.5, 1.4.1.7, 1.4.1.8, 1.4.1.9, 1.4.1.10, 1.4.1.12, 1.4.1.15, 1.4.1.19, 1.4.1.20 | - | -
rxn05779 | NADPH + NH3 + 2-Oxo acid -> H2O + NADP + alpha-Amino acid | cytosol | 1.4.1.1, 1.4.1.2, 1.4.1.3, 1.4.1.4, 1.4.1.5, 1.4.1.7, 1.4.1.8, 1.4.1.9, 1.4.1.10, 1.4.1.12, 1.4.1.15, 1.4.1.19, 1.4.1.20 | - | -
rxn05872: Secondary_alcohol:NAD+ oxidoreductase | NADH + H+ + Ketone -> NAD + Secondary alcohol | cytosol | 1.1.1.1 | - | -
rxn05927: Dethiobiotin:sulfur sulfurtransferase | 2 S-Adenosyl-L-methionine + S + Dethiobiotin -> 2 L-Methionine + BIOT + 2 5'-Deoxyadenosine | cytosol | 2.8.1.6 | - | -
rxn06768: Formate acetyltransferase-glycine | S-Adenosyl-L-methionine + Dihydroflavodoxin + [Formate C-acetyltransferase]-glycine <-> L-Methionine + 5'-Deoxyadenosine + Flavodoxin semiquinone + [Formate C-acetyltransferase]-glycin-2-yl radical | cytosol | 1.97.1.4 | - | -
rxn05962: 2-Lysophosphatidylcholine acylhydrolase | 2 H2O + Lecithin -> 2 Carboxylic acid + 2 H+ + Glycerophosphocholine | cytosol | 3.1.1.5 | - | -
rxn05994: acyl-[acyl-carrier-protein]:NAD+ oxidoreductase | NADH + H+ + trans-2,3-Dehydroacyl-[acyl-carrier protein] -> NAD + Acyl-[acyl-carrier protein] | cytosol | 1.3.1.9 | - | -
rxn06108: NADH:ubiquinone oxidoreductase | NADH + H+ + Q -> NAD + QH2 | cytosol | 1.6.5.3 | - | -
rxn06182: Protein-tyrosine-phosphate phosphohydrolase | H2O + Protein tyrosine phosphate -> Phosphate + H+ + Protein tyrosine | cytosol | 3.1.3.48 | - | -
rxn06285 | S-Adenosyl-L-methionine + DNA adenine -> S-Adenosyl-homocysteine + H+ + DNA 6-methylaminopurine | cytosol | 2.1.1.72 | - | -
rxn09557: uroporphyrinogen methyltransferase | 2 S-Adenosyl-L-methionine + UroporphyrinogenIII <-> 2 S-Adenosyl-homocysteine + 4 H+ + Sirohydrochlorin | cytosol | 2.1.1.107 | - | -
rxn12221: sirohydrochlorin ferrochelatase | Fe2+ + Sirohydrochlorin <-> 2 H+ + Siroheme | cytosol | - | - | -
rxn06298: tRNA-uridine uracilmutase | tRNA uridine -> tRNA pseudouridine | cytosol | 5.4.99.12 | - | -
rxn06394 | H2O + GM3 -> Neu5Ac + LacCer | cytosol | 3.2.1.18 | - | -
rxn06485: tRNA-guanine:queuine tRNA-ribosyltransferase | Base Q + tRNA guanine -> H+ + Guanine + tRNA queuine | cytosol | 2.4.2.29 | - | -
rxn06522: Monocarboxylic acid amide amidohydrolase | H2O + Monocarboxylic acid amide -> NH3 + Carboxylic acid | cytosol | 3.5.1.4 | - | -
rxn06624: Aminoacyl-tRNA aminoacylhydrolase | H2O + N-Substituted aminoacyl-tRNA -> H+ + tRNA + N-Substituted amino acid | cytosol | 3.1.1.29 | - | -
rxn06648: 2'-Deoxyribonucleoside triphosphate:oxydized-thioredoxin | Ribonucleoside triphosphate + trdrd -> H2O + 2'-Deoxyribonucleoside triphosphate + trdox | cytosol | 1.17.4.2 | - | -
rxn06701: Digalactosyl-diacylglycerol galactohydrolase | H2O + DGDG -> Galactose + MGDG | cytosol | 3.2.1.22 | - | -
rxn06760 | H2O + GD1a -> Neu5Ac + GM1 | cytosol | 3.2.1.18 | - | -
rxn06751: D-Galactosyl-N-acetyl-D-galactosaminyl-(N-acetylneuraminyl)-D- | H2O + GM1 -> Galactose + GM2 | cytosol | 3.2.1.23 | - | -
rxn06752 | H2O + GM2 -> Neu5Ac + GA2 | cytosol | 3.2.1.18 | - | -
rxn06823: Cyanoglycoside glucohydrolase | H2O + Cyanoglycoside -> D-Glucose + Cyanohydrin | cytosol | 3.2.1.21 | - | -
rxn06889 | cis-3-Chloro-2-propene-1-ol -> 2 H+ + cis-3-Chloroallyl aldehyde | cytosol | 1.1.1.1 | - | -
rxn06947: Formyl-L-methionyl peptide amidohydrolase | H2O + Formyl-L-methionyl peptide <-> Formate + H+ + Methionyl peptide | cytosol | 3.5.1.88 | - | -
rxn06958: rubredoxin:superoxide oxidoreductase | 2 H+ + O2- + Reduced rubredoxin <-> H2O2 + Oxidized rubredoxin | cytosol | 1.15.1.2 | - | -
rxn07056 | H2O + Amide -> NH3 + Carboxylic acid | cytosol | 3.5.1.1, 3.5.1.2, 3.5.1.3, 3.5.1.4, 3.5.1.5, 3.5.1.6, 3.5.1.12, 3.5.1.19, 3.5.1.20, 3.5.1.29, 3.5.1.30, 3.5.1.35, 3.5.1.38, 3.5.1.42, 3.5.1.43, 3.5.1.44 | - | -
rxn07987: 3-oxoacyl-[acyl-carrier-protein] reductase (n-C12:1) | NADPH + H+ + 3-oxo-cis-dodec-5-enoyl-[acyl-carrier protein] -> NADP + (R)-3-hydroxy-cis-dodec-5-enoyl-[acyl-carrier protein] | cytosol | 1.1.1.100 | - | -
rxn07989: 3-oxoacyl-[acyl-carrier-protein] reductase (n-C14:1) | NADPH + H+ + 3-oxo-cis-myristol-7-eoyl-[acyl-carrier protein] -> NADP + (R)-3-hydroxy-cis-myristol-7-eoyl-[acyl-carrier protein] | cytosol | 1.1.1.100 | - | -
rxn07991: 3-oxoacyl-[acyl-carrier-protein] reductase (n-C16:1) | NADPH + H+ + 3-oxo-cis-palm-9-eoyl-[acyl-carrier protein] -> NADP + (R)-3-hydroxy-cis-palm-9-eoyl-[acyl-carrier protein] | cytosol | 1.1.1.100 | - | -
rxn07992: 3-oxoacyl-[acyl-carrier-protein] reductase (n-C18:0) | NADPH + H+ + 3-Oxooctadecanoyl-[acyl-carrier protein] -> NADP + R-3-Hydroxyoctadecanoyl-acyl-carrierprotein- | cytosol | 1.1.1.100 | - | -